# Folate transport and metabolism - Terriglobus roseus
KEGG pathway trs04981
Organism: Terriglobus roseus (Prokaryotes > Bacteria > Acidobacteriota > Terriglobus)
The steps and any description are KEGG's general ones. This genome's genes are matched to them by orthology.
Class: Organismal Systems > Digestive system

Genes:
Terro_0231: glycine/serine hydroxymethyltransferase [K00600; EC 2.1.2.1]
Terro_1334: methionine synthase (B12-dependent) [K00548; EC 2.1.1.13]
Terro_1335: cobalamin-dependent methionine synthase I [K00548; EC 2.1.1.13]
